# Solute transport > carrier-mediated transport > MFS superfamily > SP family > polyol/monosaccharide transporter (PLT)

Organism: Oryza sativa Kitaake
Source: MapMan bin assignment (PLAZA 5.0)

Genes assigned to this bin (14):
OsKitaake04g310400, OsKitaake03g074900, OsKitaake12g145600, OsKitaake11g209000, OsKitaake04g310500, OsKitaake07g206500, OsKitaake12g144700, OsKitaake11g208600, OsKitaake03g074800, OsKitaake11g208700, OsKitaake07g206400, OsKitaake10g070100, OsKitaake04g204400, OsKitaake11g208800

Identifier: 24.2.2.1.7
Parent bin: Solute transport > carrier-mediated transport > MFS superfamily > SP family
